A pathway in Bos taurus.

How the pathway is wired:
- Cancer-associated stromal fibroblasts (CAFs) leads to MFAP5
- MFAP5 leads to ITGB3:ITGAV complex
- Ca²⁺ leads to Ca²⁺ [ovarian cancer cell] (with Calcium selective/non-selective cation channel)
- PRKCQ [ovarian cancer cell] + DAG [ovarian cancer cell] modifies PRKCQ {P at Thr538} [ovarian cancer cell] (catalysed by PTK2 {P at Tyr861} [ovarian cancer cell])
- PTK2 [ovarian cancer cell] modifies PTK2 {P at Tyr861} [ovarian cancer cell] (catalysed by ITGB3:ITGAV complex)
- PLCG1 [ovarian cancer cell] modifies PLCG1 {P at Tyr783} [ovarian cancer cell] (catalysed by PRKCQ {P at Thr538} [ovarian cancer cell])
- PIP2 [ovarian cancer cell] leads to IP3 [ovarian cancer cell] + DAG [ovarian cancer cell] (promoted by PLCG1 {P at Tyr783} [ovarian cancer cell])
- IP3 [ovarian cancer cell] leads to ITPR3 [endoplasmic reticulum]
- Ca²⁺ [endoplasmic reticulum] leads to Ca²⁺ [ovarian cancer cell] (catalysed by RYR3 [endoplasmic reticulum])
- Ca²⁺ [endoplasmic reticulum] leads to Ca²⁺ [ovarian cancer cell] (catalysed by ITPR3 [endoplasmic reticulum])
- (MAPK1, MAPK3) + Ca²⁺ modifies (MAPK1, MAPK3 {P at Tyr204, P at Thr202})
- CREB1 [ovarian cancer cell] modifies CREB1 {P} [ovarian cancer cell] (catalysed by (MAPK1, MAPK3 {P at Tyr204, P at Thr202}))
- CREB1 {P} [ovarian cancer cell] leads to CREB1 {P} [nucleus]
- Cofactor (CREB1 {P}) -> JUN [nucleus] (transcription/translation)
- JUN [nucleus] leads to Cofactor (JUN {P}) (dashed line)
- Cofactor (JUN {P}) -> TNNC1 [nucleus] (transcription/translation)
- TNNC1 [nucleus] leads to TNNC1 [ovarian cancer cell]
- TNNC1 [ovarian cancer cell] leads to TNNC1
- TNNC1 leads to Increase cell motility [ovarian cancer cell] (dashed line)
- TNNC1 leads to Increase traction force [ovarian cancer cell] (dashed line)

Members (13): TNNC1, CREB1, MFAP5, ITGB3, RYR3, PLCG1, PTK2, PRKCQ, ITPR3, JUN, ITGAV, MAPK1, MAPK3

Compounds: Ca²⁺ (HMDB0000464), IP3 (CAS 85166-31-0), DAG (HMDB0007098), PIP2 (CAS 245126-95-8)

This is the pathway: MFAP5-mediated ovarian cancer cell motility and invasiveness
Organism: Bos taurus. WikiPathways WP3301.
This pathway was inferred from Homo sapiens pathway WP3301.gpml (WP3301_r139929) with a 100.0% conversion rate.
Classified as: cancer pathway; ovarian cancer; disease pathway; disease of cellular proliferation

A graphical summary of the molecular signaling events involved in MFAP5-mediated ovarian cancer cell motility and invasiveness. 
Based on figure 6c in Leung et al. Phosphorylation sites were added based on information from PhosphoSitePlus (R), www.phosphosite.org.

Proteins on this pathway have targeted assays available via the CPTAC Assay Portal.

Diagram labels: Extracellular calcium source; Increased cytoplasmic Ca2+ concentration; Ovarian Cancer Cell; Troponin C interacts with F-actin; Transcription of Troponin C; Transcription of Jun; Activated JUN forms transcription complex with cofactor
References:
- Leung CS et al. (2014) Calcium-dependent FAK/CREB/TNNC1 signalling mediates the effect of stromal MFAP5 on ovarian cancer metastatic potential. Nat Commun. PMID 25277212
- Hornbeck PV et al. (2015) PhosphoSitePlus, 2014: mutations, PTMs and recalibrations. Nucleic Acids Res. PMID 25514926